Coenzyme metabolism > S-adenosyl methionine (SAM) cycle
Secale cereale, MapMan bin assignment (PLAZA 5.0)

Identifier: 7.3
Parent bin: Coenzyme metabolism
Child terms with annotated genes: Coenzyme metabolism > S-adenosyl methionine (SAM) cycle > S-adenosyl methionine synthetase (4); Coenzyme metabolism > S-adenosyl methionine (SAM) cycle > S-adenosyl homocysteine hydrolase (2)

Coenzyme metabolism > S-adenosyl methionine (SAM) cycle > S-adenosyl methionine synthetase (4):
- GWHGASIY014853
- GWHGASIY032486
- GWHGASIY031616
- GWHGASIY032487

Coenzyme metabolism > S-adenosyl methionine (SAM) cycle > S-adenosyl homocysteine hydrolase (2):
- GWHGASIY011392
- GWHGASIY011354
